One subsystem of EMBL GEMs Acholeplasma hippikon ATCC 29725, a genome-scale metabolic model of Acholeplasma hippikon ATCC 29725: 9 reactions and 5 genes.
The model file names no subsystems; reactions are grouped by the subsystem or pathway that their identifiers have in BiGG, VMH, KEGG or MetaCyc, so a group may be only a fragment of its pathway.

- L-Homocysteine + L-Serine → L-Cystathionine + H2O in the cytosol. Cystathionine beta synthase (EC 4.2.1.22), no gene assigned.
- L-Cystathionine + H2O → 2-Oxobutanoate + L-Cysteine + Ammonium in the cytosol. Cystathionine g lyase (EC 4.4.1.1), no gene assigned.
- S-Adenosyl-L-homocysteine + H2O → Adenine + S-Ribosyl-L-homocysteine in the cytosol. S-adenosylhomocysteine nucleosidase (EC 3.2.2.9), encoded by WP_051658924.1.
- S-Adenosyl-L-methionine + Cytosine ⇌ S-Adenosyl-L-homocysteine + H+ + 5-Methylcytosine in the cytosol. Cytosine 5 methyltransferase (EC 2.1.1.37), no gene assigned.
- ATP + H2O + L-Methionine → S-Adenosyl-L-methionine + Phosphate + Diphosphate in the cytosol. Methionine adenosyltransferase (EC 2.5.1.6), encoded by WP_035368168.1.
- Hydrogen peroxide + L-Methionine → H2O + L-Methionine Sulfoxide in the cytosol. Methionine oxidation (spontaneous), spontaneous (no gene).
- L-Methionine Sulfoxide + Reduced thioredoxin → H2O + L-Methionine + Oxidized thioredoxin in the cytosol. L-methionine-S-oxide reductase (EC 1.8.4.14), encoded by WP_035369394.1 or WP_035369591.1 or (WP_035369394.1 and WP_051658964.1).
- Hydrogen peroxide + L-Methionine → H2O + L-methionine-R-sulfoxide in the cytosol. Methionine oxidation 2 (spontaneous), spontaneous (no gene).
- L-methionine-R-sulfoxide + Reduced thioredoxin → H2O + L-Methionine + Oxidized thioredoxin in the cytosol. L-methionine-R-sulfoxide reductase (EC 1.8.4.14), encoded by WP_035369591.1.

Genes: WP_051658924.1, WP_035368168.1, WP_035369394.1, WP_035369591.1, WP_051658964.1

Subsystem: Methionine Metabolism